FAD biosynthesis in Physeter macrocephalus

Class: Cofactor biosynthesis. Proteins placed by automatic annotation (unreviewed entries).

Sub-pathway: FAD from FMN
Step 1 of 1: FAD synthase (EC 2.7.7.2). Genes: FLAD1 (A0A2Y9EVU8)
  FMN + ATP + H(+) = FAD + diphosphate [RHEA:17237]
